Glutamate metabolism in Thauera chlorobenzoica 3CB1
Subsystem of EMBL GEMs Thauera chlorobenzoica 3CB1, a genome-scale metabolic model of Thauera chlorobenzoica 3CB1. It holds 5 reactions and 7 genes.
The model file names no subsystems; reactions are grouped by the subsystem or pathway that their identifiers have in BiGG, VMH, KEGG or MetaCyc, so a group may be only a fragment of its pathway.

reaction | equation | compartment | EC | gene rule | PMID
Glutamine synthetase | ATP + L-Glutamate + Ammonium → ADP + L-Glutamine + H+ + Phosphate | cytosol | 6.3.1.2 | WP_075147033.1 | -
Glutaminase | L-Glutamine + H2O → L-Glutamate + Ammonium | cytosol | 6.3.5.5 | WP_083945142.1 | -
Glutamate dehydrogenase  NAD | L-Glutamate + H2O + NAD+ → 2-Oxoglutarate + H+ + NADH + Ammonium | cytosol | 1.4.1.4 | WP_075147569.1 or WP_075148427.1 or WP_075148506.1 | -
Glutamate dehydrogenase (NADP) | L-Glutamate + H2O + NADP+ ⇌ 2-Oxoglutarate + H+ + NADPH + Ammonium | cytosol | 1.4.1.4 | WP_075147569.1 or WP_075148506.1 | -
Glutamate synthase (NADPH) | 2-Oxoglutarate + L-Glutamine + H+ + NADPH → 2 L-Glutamate + NADP+ | cytosol | 1.4.1.13 | WP_075147217.1 and WP_075147218.1 | -